Organism: Quercus lobata
Source: MapMan bin assignment (PLAZA 5.0)

Genes assigned to this bin (2):
- LOC115960715 (U3 small nucleolar ribonucleoprotein protein IMP3-like)
- LOC115976237 (U3 small nucleolar ribonucleoprotein protein IMP3-like)

MapMan bin: Protein biosynthesis > ribosome biogenesis > small ribosomal subunit (SSU) > SSU processome > pre-40S ribosomal subunit nuclear assembly > MPP10 module > assembly factor (Imp3)
Identifier: 17.1.3.2.1.1.1
Parent bin: Protein biosynthesis > ribosome biogenesis > small ribosomal subunit (SSU) > SSU processome > pre-40S ribosomal subunit nuclear assembly > MPP10 module
